EMBL GEMs bacterium 336 3: Folate Metabolism
Organism: bacterium 336 3
10 reactions and 8 genes.
The model file names no subsystems; reactions are grouped by the subsystem or pathway that their identifiers have in BiGG, VMH, KEGG or MetaCyc, so a group may be only a fragment of its pathway.

- Glycolaldehyde + H2O + NAD+ → Glycolate + 2 H+ + NADH in the cytosol. Glycolaldehyde dehydrogenase (EC 1.2.1.21), encoded by WP_054040586.1.
- Glycine + NAD+ + 5,6,7,8-Tetrahydrofolate → CO2 + 5,10-Methylenetetrahydrofolate + NADH + Ammonium in the cytosol. Glycine Cleavage System (EC 2.1.2.10), encoded by WP_054036248.1.
- 5,10-Methylenetetrahydrofolate + NADP+ ⇌ 5,10-Methenyltetrahydrofolate + NADPH in the cytosol. Methylenetetrahydrofolate dehydrogenase (NADP) (EC 1.5.1.5), encoded by WP_054038338.1.
- H2O + 5,10-Methenyltetrahydrofolate ⇌ 10-Formyltetrahydrofolate + H+ in the cytosol. Methenyltetrahydrofolate cyclohydrolase (EC 3.5.4.9), encoded by WP_054038338.1.
- H2O + 5,10-Methenyltetrahydrofolate → 5-Formyltetrahydrofolate + H+ in the cytosol. Tetrahydrofolate aminomethyltransferase (EC 2.1.2.10), encoded by WP_054036807.1.
- 5-Formyltetrahydrofolate + H+ → H2O + 5,10-Methenyltetrahydrofolate in the cytosol. Aminomethyltransferase (EC 2.1.2.10), encoded by WP_054036158.1.
- ATP + 2 Amino 4 hydroxy 6 hydroxymethyl 7 8 dihydropteridine → AMP + H+ + 2 Amino 4 hydroxy 6 hydroxymethyl 7 8 dihydropteridine diphosphate in the cytosol. 2-amino-4-hydroxy-6-hydroxymethyldihydropteridine diphosphokinase, encoded by WP_054041482.1.
- 4-Aminobenzoate + 2 Amino 4 hydroxy 6 hydroxymethyl 7 8 dihydropteridine diphosphate → Dihydropteroate + Diphosphate in the cytosol. Dihydropteroate synthase (EC 2.5.1.15), encoded by WP_054039546.1.
- 7,8-Dihydrofolate + NADP+ ⇌ NADPH + Folate in the cytosol. Dihydrofolate reductase, encoded by WP_054038617.1.
- NADPH + Folate → 7,8-Dihydrofolate + NADP+ in the cytosol. Folate reductase (EC 1.5.1.3), encoded by WP_054038617.1.

Genes: WP_054038617.1, WP_054039546.1, WP_054036158.1, WP_054040586.1, WP_054036248.1, WP_054041482.1, WP_054038338.1, WP_054036807.1